Menaquinone biosynthesis in Spizaetus tyrannus

Class: Quinol/quinone metabolism. Proteins placed by automatic annotation (unreviewed entries).

Member: 4-hydroxybenzoate polyprenyltransferase (EC 2.5.1.39). Genes: Ubiad1 (SPITYR_R00268, A0A7L0BM46)
  menadiol + (2E,6E,10E)-geranylgeranyl diphosphate = menaquinol-4 + diphosphate [RHEA:74083]
  all-trans-decaprenyl diphosphate + 4-hydroxybenzoate = 4-hydroxy-3-(all-trans-decaprenyl)benzoate + diphosphate [RHEA:44564]
